Organism: Trifolium pratense
Source: MapMan bin assignment (PLAZA 5.0)

Genes assigned to this bin (1):
- TPR.G14596

MapMan bin: Lipid metabolism > fatty acid biosynthesis > endoplasmic reticulum-localized fatty acid elongase (FAE) system > fatty acid elongation complex > 3-hydroxyacyl-CoA dehydratase (HCD)
Identifier: 5.1.6.1.2
Parent bin: Lipid metabolism > fatty acid biosynthesis > endoplasmic reticulum-localized fatty acid elongase (FAE) system > fatty acid elongation complex
